A KEGG organism pathway
Organism: Hymenobacter nivis (Prokaryotes > Bacteria > Bacteroidota > Hymenobacter)
Derived from the reference map by orthology, which does not show that the pathway is active here.
Only part of this genome's gene assignments is listed here.

Interactions and regulation (reference wiring, genes placed by orthology):
Key: -> activation, -| inhibition, => induced expression, =| repressed expression, --- binding, -+- dissociation, ..> indirect effect, -/- lost interaction, ... state change.
Lipopolysaccharide is linked to the complex of DDQ68_20280 [wzt] + DDQ68_20275 [wzm] (relation type not given)
Alkanesulfonate is linked to the complex of DDQ68_13490 [ssuB] + DDQ68_13485 [ssuC] + DDQ68_13480 [ssuA] (relation type not given)
Molybdate is linked to the complex of DDQ68_12060 [modC] + modB + modA (relation type not given)
Lipoprotein is linked to the complex of DDQ68_00385 [lolD]/DDQ68_02235 [lolD] + DDQ68_02240 [lolC_E_F]/DDQ68_08105 [lolC_E_F]/DDQ68_14565 [lolC_E_F] (relation type not given)
Lipopolysaccharide is linked to the complex of lptB/DDQ68_09220 [lptB] + DDQ68_19875 [lptG] + DDQ68_05990 [lptF] (relation type not given)
Heme is linked to the complex of DDQ68_18990 [ccmB] + DDQ68_18995 [ccmC] (relation type not given)
Betaine/Choline/L-Proline is linked to the complex of DDQ68_02815 [opuA] + DDQ68_02800 [opuC] (relation type not given)
Phospholipid is linked to the complex of DDQ68_02075 [mlaF]/DDQ68_03145 [mlaF] + DDQ68_02080 [mlaE]/DDQ68_03150 [mlaE] + DDQ68_03140 [mlaD]/DDQ68_11230 [mlaD] (relation type not given)

Genes:
DDQ68_12060: molybdenum ABC transporter ATP-binding protein [K02017; EC 7.3.2.5]
modB (DDQ68_12065): molybdate ABC transporter permease subunit [K02018]
modA (DDQ68_12070): molybdate ABC transporter substrate-binding protein [K02020]
DDQ68_02075: ABC transporter ATP-binding protein [K02065]
DDQ68_03145: ABC transporter ATP-binding protein [K02065]
DDQ68_02080: ABC transporter permease [K02066]
DDQ68_03150: ABC transporter permease [K02066]
DDQ68_03140: hypothetical protein [K02067]
DDQ68_11230: MCE family protein [K02067]
DDQ68_18990: ABC transporter permease [K02194]
DDQ68_18995: ABC transporter permease [K02195]
DDQ68_02800: ABC transporter permease [K05845]
DDQ68_02815: glycine/betaine ABC transporter ATP-binding protein [K05847; EC 7.6.2.9]
DDQ68_09220: ABC transporter ATP-binding protein [K06861; EC 7.5.2.5]
lptB (DDQ68_15040): LPS export ABC transporter ATP-binding protein [K06861; EC 7.5.2.5]
DDQ68_05990: YjgP/YjgQ family permease [K07091]
DDQ68_20275: ABC transporter permease [K09690]
DDQ68_20280: ABC transporter ATP-binding protein [K09691; EC 7.5.2.14]
DDQ68_02240: ABC transporter [K09808]
DDQ68_08105: ABC transporter permease [K09808]
DDQ68_14565: hypothetical protein [K09808]
DDQ68_00385: lipoprotein-releasing system ATP-binding protein LolD [K09810; EC 7.6.2.-]
DDQ68_02235: ATP-binding protein [K09810; EC 7.6.2.-]
DDQ68_10450: cell division protein [K09811]
DDQ68_04755: phosphonate ABC transporter ATP-binding protein [K09812]
DDQ68_18600: antibiotic ABC transporter ATP-binding protein [K11085; EC 7.5.2.6]
DDQ68_19875: permease [K11720]
DDQ68_13480: aliphatic sulfonates ABC transporter substrate-binding protein [K15553]
DDQ68_13485: ABC transporter permease [K15554]
DDQ68_13490: hypothetical protein [K15555; EC 7.6.2.14]
DDQ68_14725: ABC transporter [K18889]
DDQ68_14375: antibiotic ABC transporter ATP-binding protein [K18890]

The pathway described above: ABC transporters - Hymenobacter nivis
KEGG pathway hnv02010
Class: Environmental Information Processing > Membrane transport

The ATP-binding cassette (ABC) transporters form one of the largest known protein families, and are widespread in bacteria, archaea, and eukaryotes. They couple ATP hydrolysis to active transport of a wide variety of substrates such as ions, sugars, lipids, sterols, peptides, proteins, and drugs. The structure of a prokaryotic ABC transporter usually consists of three components; typically two integral membrane proteins each having six transmembrane segments, two peripheral proteins that bind and hydrolyze ATP, and a periplasmic (or lipoprotein) substrate-binding protein. Many of the genes for the three components form operons as in fact observed in many bacterial and archaeal genomes. On the other hand, in a typical eukaryotic ABC transporter, the membrane spanning protein and the ATP-binding protein are fused, forming a multi-domain protein with the membrane-spanning domain (MSD) and the nucleotide-binding domain (NBD).
